Organism: Heliomicrobium modesticaldum Ice1. Proteins placed by automatic annotation (unreviewed entries).

Member: phenylacetate--CoA ligase (EC 6.2.1.30). Genes: paaK (HM1_2563, B0TAY9), paaK (HM1_1465, B0TCL2), paaK (HM1_0480, B0TFJ5)
  2-phenylacetate + ATP + CoA = phenylacetyl-CoA + AMP + diphosphate [RHEA:20956]

Pathway: phenylacetate degradation (aromatic compound metabolism) in Heliomicrobium modesticaldum Ice1.
